EMBL GEMs Deinococcus reticulitermitis CGMCC 1 10218: Citric Acid Cycle
Organism: Deinococcus reticulitermitis CGMCC 1 10218
13 reactions and 19 genes.
The model file names no subsystems; reactions are grouped by the subsystem or pathway that their identifiers have in BiGG, VMH, KEGG or MetaCyc, so a group may be only a fragment of its pathway.

reaction | equation | compartment | EC | gene rule | PMID
Oxoglutarate dehydrogenase (dihydrolipoamide S-succinyltransferase) | CoA + S Succinyldihydrolipoamide → Succinyl-CoA + Dihydrolipoamide | cytosol | 2.3.1.61 | WP_092265721.1 | -
Succinyl-CoA synthetase (ADP-forming) | ATP + CoA + Succinate ⇌ ADP + Phosphate + Succinyl-CoA | cytosol | 6.2.1.5 | WP_092262583.1 and WP_092262585.1 | -
Fumarate reductase | Fumarate + Menaquinol 8 → Menaquinone 8 + Succinate | cytosol | - | WP_092262512.1 and WP_092262513.1 and WP_092262515.1 and WP_092263120.1 | -
Fumarate reductase | 2-Demethylmenaquinol 8 + Fumarate → 2-Demethylmenaquinone 8 + Succinate | cytosol | 1.3.99.1 | WP_092262512.1 and WP_092262513.1 and WP_092262515.1 and WP_092263120.1 | -
Fumarase | Fumarate + H2O ⇌ L-Malate | cytosol | 4.2.1.2 | WP_092265713.1 | -
Malate dehydrogenase | L-Malate + NAD+ ⇌ H+ + NADH + Oxaloacetate | cytosol | 1.1.1.37 | WP_092263398.1 or WP_092264851.1 | -
Citrate synthase | Acetyl-CoA + H2O + Oxaloacetate → Citrate + CoA + H+ | cytosol | 2.3.3.3 | WP_092263755.1 | -
Aconitase | Citrate ⇌ Isocitrate | cytosol | 4.2.1.3 | WP_092262671.1 or (WP_092263681.1 and WP_092264977.1) | -
Aconitase (half-reaction B, Isocitrate hydro-lyase) | Cis-Aconitate + H2O ⇌ Isocitrate | cytosol | 4.2.1.3 | WP_092262671.1 | -
Isocitrate dehydrogenase (NADP) | Isocitrate + NADP+ ⇌ 2-Oxoglutarate + CO2 + NADPH | cytosol | 1.1.1.42 | WP_092262436.1 | -
2-Oxogluterate dehydrogenase | 2-Oxoglutarate + CoA + NAD+ → CO2 + NADH + Succinyl-CoA | cytosol | 2.3.1.61 | (WP_092264415.1 and WP_092265721.1 and WP_092265773.1) or (WP_092265493.1 and WP_092265721.1 and WP_092265773.1) | -
Aconitase (half-reaction A, Citrate hydro-lyase) | Citrate ⇌ Cis-Aconitate + H2O | cytosol | 4.2.1.3 | WP_092262671.1 | -
Succinate dehydrogenase | FADH2 + Fumarate → FAD + Succinate | cytosol | 1.3.5.1 | WP_092264266.1 or (WP_092262512.1 and WP_092262513.1 and WP_092262515.1 and WP_092263120.1) | -

Genes: WP_092262671.1, WP_092263681.1, WP_092264977.1, WP_092265721.1, WP_092264415.1, WP_092265773.1, WP_092265493.1, WP_092263755.1, WP_092262512.1, WP_092262513.1, WP_092262515.1, WP_092263120.1, WP_092265713.1, WP_092262436.1, WP_092263398.1, WP_092264851.1, WP_092264266.1, WP_092262583.1, WP_092262585.1